Organism: Lapidilactobacillus dextrinicus LH506, genome GCF_008831385.1 (Bacilli); 1 of 10 orthologous groups of one pathway present.

- PflD, Pyruvate-formate lyase (COG1882; EC 2.3.1.54): LH506_RS05475 (WP_057755031.1, 753 aa)
Not found in this genome: AcoB (COG0022), AceF (COG0508), PorA (COG0674), PorB (COG1013), PorG (COG1014), AcoA (COG1071), PorD (COG1144), AceE (COG2609), PDC1 (COG3961)

Pathway or system: Pyruvate oxidation.
